One subsystem of EMBL GEMs Uliginosibacterium gangwonense DSM 18521, a genome-scale metabolic model of Uliginosibacterium gangwonense DSM 18521: 3 reactions and 3 genes.
The model file names no subsystems; reactions are grouped by the subsystem or pathway that their identifiers have in BiGG, VMH, KEGG or MetaCyc, so a group may be only a fragment of its pathway.

reaction | equation | compartment | EC | gene rule | PMID
Beta-glucosidase | H2O + Cellobiose -> 2 D-Glucose | cytosol | 3.2.1.74 | WP_026259380.1 | -
Alpha glucosidase | H2O + Maltose -> 2 D-Glucose | cytosol | 3.2.1.20 | WP_018607628.1 | -
Maltose phosphorylase | Maltose + Phosphate -> D-Glucose + Beta D Glucose 1 phosphate | cytosol | 2.4.1.8 | WP_018609754.1 | -

Genes: WP_026259380.1, WP_018607628.1, WP_018609754.1

Subsystem: Starch and sucrose metabolism